Organism: Aquilegia oxysepala
Source: MapMan bin assignment (PLAZA 5.0)

Genes assigned to this bin (1):
- Aqoxy1G00329

MapMan bin: Protein homeostasis > ubiquitin-proteasome system > N-degron pathways > Arg/N-degron pathway > N-terminal modification > Nt-glutamine amidase (NTAQ)
Identifier: 19.2.1.2.1.3
Parent bin: Protein homeostasis > ubiquitin-proteasome system > N-degron pathways > Arg/N-degron pathway > N-terminal modification
